Reactions with no subsystem in Homo sapiens (part 1 of 4)
Subsystem of ecHepG2 (ecModels, ecHepG2), a genome-scale metabolic model of Homo sapiens. It holds 2062 reactions and 2062 genes.

reaction | equation | compartment | EC | gene rule | PMID
prot_A1L3X0_exchange | => prot_A1L3X0 | extracellular | - | ELOVL7 | -
prot_A2A3K4_exchange | => prot_A2A3K4 | extracellular | - | PTPDC1 | -
prot_A2RTX5_exchange | => prot_A2RTX5 | extracellular | - | TARS3 | -
prot_A5YM72_exchange | => prot_A5YM72 | extracellular | - | CARNS1 | -
prot_A6NK58_exchange | => prot_A6NK58 | extracellular | - | LIPT2 | -
prot_B0YJ81_exchange | => prot_B0YJ81 | extracellular | - | HACD1 | -
prot_C9JRZ8_exchange | => prot_C9JRZ8 | extracellular | - | AKR1B15 | -
prot_O00116_exchange | => prot_O00116 | extracellular | - | AGPS | -
prot_O00141_exchange | => prot_O00141 | extracellular | - | SGK1 | -
prot_O00142_exchange | => prot_O00142 | extracellular | - | TK2 | -
prot_O00148_exchange | => prot_O00148 | extracellular | - | DDX39A | -
prot_O00154_exchange | => prot_O00154 | extracellular | - | ACOT7 | -
prot_O00204_exchange | => prot_O00204 | extracellular | - | SULT2B1 | -
prot_O00217_exchange | => prot_O00217 | extracellular | - | NDUFS8 | -
prot_O00311_exchange | => prot_O00311 | extracellular | - | CDC7 | -
prot_O00329_exchange | => prot_O00329 | extracellular | - | PIK3CD | -
prot_O00330_exchange | => prot_O00330 | extracellular | - | PDHX | -
prot_O00338_exchange | => prot_O00338 | extracellular | - | SULT1C2 | -
prot_O00400_exchange | => prot_O00400 | extracellular | - | SLC33A1 | -
prot_O00411_exchange | => prot_O00411 | extracellular | - | POLRMT | -
prot_O00429_exchange | => prot_O00429 | extracellular | - | DNM1L | -
prot_O00443_exchange | => prot_O00443 | extracellular | - | PIK3C2A | -
prot_O00444_exchange | => prot_O00444 | extracellular | - | PLK4 | -
prot_O00459_exchange | => prot_O00459 | extracellular | - | PIK3R2 | -
prot_O00462_exchange | => prot_O00462 | extracellular | - | MANBA | -
prot_O00469_exchange | => prot_O00469 | extracellular | - | PLOD2 | -
prot_O00483_exchange | => prot_O00483 | extracellular | - | COXFA4 | -
prot_O00506_exchange | => prot_O00506 | extracellular | - | STK25 | -
prot_O00519_exchange | => prot_O00519 | extracellular | - | FAAH | -
prot_O00571_exchange | => prot_O00571 | extracellular | - | DDX3X | -
prot_O00743_exchange | => prot_O00743 | extracellular | - | PPP6C | -
prot_O00746_exchange | => prot_O00746 | extracellular | - | NME4 | -
prot_O00748_exchange | => prot_O00748 | extracellular | - | CES2 | -
prot_O00750_exchange | => prot_O00750 | extracellular | - | PIK3C2B | -
prot_O00754_exchange | => prot_O00754 | extracellular | - | MAN2B1 | -
prot_O00763_exchange | => prot_O00763 | extracellular | - | ACACB | -
prot_O00764_exchange | => prot_O00764 | extracellular | - | PDXK | -
prot_O00767_exchange | => prot_O00767 | extracellular | - | SCD | -
prot_O14494_exchange | => prot_O14494 | extracellular | - | PLPP1 | -
prot_O14495_exchange | => prot_O14495 | extracellular | - | PLPP3 | -
prot_O14521_exchange | => prot_O14521 | extracellular | - | SDHD | -
prot_O14548_exchange | => prot_O14548 | extracellular | - | COX7A2L | -
prot_O14561_exchange | => prot_O14561 | extracellular | - | NDUFAB1 | -
prot_O14578_exchange | => prot_O14578 | extracellular | - | CIT | -
prot_O14595_exchange | => prot_O14595 | extracellular | - | CTDSP2 | -
prot_O14638_exchange | => prot_O14638 | extracellular | - | ENPP3 | -
prot_O14646_exchange | => prot_O14646 | extracellular | - | CHD1 | -
prot_O14647_exchange | => prot_O14647 | extracellular | - | CHD2 | -
prot_O14686_exchange | => prot_O14686 | extracellular | - | KMT2D | -
prot_O14717_exchange | => prot_O14717 | extracellular | - | TRDMT1 | -
prot_O14730_exchange | => prot_O14730 | extracellular | - | RIOK3 | -
prot_O14732_exchange | => prot_O14732 | extracellular | - | IMPA2 | -
prot_O14733_exchange | => prot_O14733 | extracellular | - | MAP2K7 | -
prot_O14734_exchange | => prot_O14734 | extracellular | - | ACOT8 | -
prot_O14735_exchange | => prot_O14735 | extracellular | - | CDIPT | -
prot_O14757_exchange | => prot_O14757 | extracellular | - | CHEK1 | -
prot_O14772_exchange | => prot_O14772 | extracellular | - | FPGT | -
prot_O14773_exchange | => prot_O14773 | extracellular | - | TPP1 | -
prot_O14802_exchange | => prot_O14802 | extracellular | - | POLR3A | -
prot_O14832_exchange | => prot_O14832 | extracellular | - | PHYH | -
prot_O14841_exchange | => prot_O14841 | extracellular | - | OPLAH | -
prot_O14880_exchange | => prot_O14880 | extracellular | - | MGST3 | -
prot_O14920_exchange | => prot_O14920 | extracellular | - | IKBKB | -
prot_O14936_exchange | => prot_O14936 | extracellular | - | CASK | -
prot_O14939_exchange | => prot_O14939 | extracellular | - | PLD2 | -
prot_O14949_exchange | => prot_O14949 | extracellular | - | UQCRQ | -
prot_O14957_exchange | => prot_O14957 | extracellular | - | UQCR11 | -
prot_O14965_exchange | => prot_O14965 | extracellular | - | AURKA | -
prot_O14975_exchange | => prot_O14975 | extracellular | - | SLC27A2 | -
prot_O14976_exchange | => prot_O14976 | extracellular | - | GAK | -
prot_O14983_exchange | => prot_O14983 | extracellular | - | ATP2A1 | -
prot_O14986_exchange | => prot_O14986 | extracellular | - | PIP5K1B | -
prot_O15021_exchange | => prot_O15021 | extracellular | - | MAST4 | -
prot_O15047_exchange | => prot_O15047 | extracellular | - | SETD1A | -
prot_O15056_exchange | => prot_O15056 | extracellular | - | SYNJ2 | -
prot_O15066_exchange | => prot_O15066 | extracellular | - | KIF3B | -
prot_O15067_exchange | => prot_O15067 | extracellular | - | PFAS | -
prot_O15111_exchange | => prot_O15111 | extracellular | - | CHUK | -
prot_O15120_exchange | => prot_O15120 | extracellular | - | AGPAT2 | -
prot_O15121_exchange | => prot_O15121 | extracellular | - | DEGS1 | -
prot_O15160_exchange | => prot_O15160 | extracellular | - | POLR1C | -
prot_O15194_exchange | => prot_O15194 | extracellular | - | CTDSPL | -
prot_O15217_exchange | => prot_O15217 | extracellular | - | GSTA4 | -
prot_O15228_exchange | => prot_O15228 | extracellular | - | GNPAT | -
prot_O15239_exchange | => prot_O15239 | extracellular | - | NDUFA1 | -
prot_O15254_exchange | => prot_O15254 | extracellular | - | ACOX3 | -
prot_O15264_exchange | => prot_O15264 | extracellular | - | MAPK13 | -
prot_O15269_exchange | => prot_O15269 | extracellular | - | SPTLC1 | -
prot_O15270_exchange | => prot_O15270 | extracellular | - | SPTLC2 | -
prot_O15294_exchange | => prot_O15294 | extracellular | - | OGT | -
prot_O15296_exchange | => prot_O15296 | extracellular | - | ALOX15B | -
prot_O15297_exchange | => prot_O15297 | extracellular | - | PPM1D | -
prot_O15305_exchange | => prot_O15305 | extracellular | - | PMM2 | -
prot_O15318_exchange | => prot_O15318 | extracellular | - | POLR3G | -
prot_O15342_exchange | => prot_O15342 | extracellular | - | ATP6V0E1 | -
prot_O15355_exchange | => prot_O15355 | extracellular | - | PPM1G | -
prot_O15357_exchange | => prot_O15357 | extracellular | - | INPPL1 | -
prot_O15382_exchange | => prot_O15382 | extracellular | - | BCAT2 | -
prot_O15460_exchange | => prot_O15460 | extracellular | - | P4HA2 | -
prot_O15466_exchange | => prot_O15466 | extracellular | - | ST8SIA5 | -
prot_O15488_exchange | => prot_O15488 | extracellular | - | GYG2 | -
prot_O15498_exchange | => prot_O15498 | extracellular | - | YKT6 | -
prot_O15504_exchange | => prot_O15504 | extracellular | - | NUP42 | -
prot_O15514_exchange | => prot_O15514 | extracellular | - | POLR2D | -
prot_O15523_exchange | => prot_O15523 | extracellular | - | DDX3Y | -
prot_O15528_exchange | => prot_O15528 | extracellular | - | CYP27B1 | -
prot_O15530_exchange | => prot_O15530 | extracellular | - | PDPK1 | -
prot_O43143_exchange | => prot_O43143 | extracellular | - | DHX15 | -
prot_O43172_exchange | => prot_O43172 | extracellular | - | PRPF4 | -
prot_O43174_exchange | => prot_O43174 | extracellular | - | CYP26A1 | -
prot_O43175_exchange | => prot_O43175 | extracellular | - | PHGDH | -
prot_O43181_exchange | => prot_O43181 | extracellular | - | NDUFS4 | -
prot_O43187_exchange | => prot_O43187 | extracellular | - | IRAK2 | -
prot_O43252_exchange | => prot_O43252 | extracellular | - | PAPSS1 | -
prot_O43272_exchange | => prot_O43272 | extracellular | - | PRODH | -
prot_O43283_exchange | => prot_O43283 | extracellular | - | MAP3K13 | -
prot_O43286_exchange | => prot_O43286 | extracellular | - | B4GALT5 | -
prot_O43292_exchange | => prot_O43292 | extracellular | - | GPAA1 | -
prot_O43293_exchange | => prot_O43293 | extracellular | - | DAPK3 | -
prot_O43306_exchange | => prot_O43306 | extracellular | - | ADCY6 | -
prot_O43314_exchange | => prot_O43314 | extracellular | - | PPIP5K2 | -
prot_O43318_exchange | => prot_O43318 | extracellular | - | MAP3K7 | -
prot_O43353_exchange | => prot_O43353 | extracellular | - | RIPK2 | -
prot_O43426_exchange | => prot_O43426 | extracellular | - | SYNJ1 | -
prot_O43463_exchange | => prot_O43463 | extracellular | - | SUV39H1 | -
prot_O43488_exchange | => prot_O43488 | extracellular | - | AKR7A2 | -
prot_O43505_exchange | => prot_O43505 | extracellular | - | B4GAT1 | -
prot_O43520_exchange | => prot_O43520 | extracellular | - | ATP8B1 | -
prot_O43529_exchange | => prot_O43529 | extracellular | - | CHST10 | -
prot_O43674_exchange | => prot_O43674 | extracellular | - | NDUFB5 | -
prot_O43676_exchange | => prot_O43676 | extracellular | - | NDUFB3 | -
prot_O43677_exchange | => prot_O43677 | extracellular | - | NDUFC1 | -
prot_O43678_exchange | => prot_O43678 | extracellular | - | NDUFA2 | -
prot_O43683_exchange | => prot_O43683 | extracellular | - | BUB1 | -
prot_O43708_exchange | => prot_O43708 | extracellular | - | GSTZ1 | -
prot_O43741_exchange | => prot_O43741 | extracellular | - | PRKAB2 | -
prot_O43747_exchange | => prot_O43747 | extracellular | - | AP1G1 | -
prot_O43766_exchange | => prot_O43766 | extracellular | - | LIAS | -
prot_O43776_exchange | => prot_O43776 | extracellular | - | NARS1 | -
prot_O43781_exchange | => prot_O43781 | extracellular | - | DYRK3 | -
prot_O43820_exchange | => prot_O43820 | extracellular | - | HYAL3 | -
prot_O43822_exchange | => prot_O43822 | extracellular | - | CFAP410 | -
prot_O43837_exchange | => prot_O43837 | extracellular | - | IDH3B | -
prot_O43861_exchange | => prot_O43861 | extracellular | - | ATP9B | -
prot_O43865_exchange | => prot_O43865 | extracellular | - | AHCYL1 | -
prot_O43909_exchange | => prot_O43909 | extracellular | - | EXTL3 | -
prot_O43920_exchange | => prot_O43920 | extracellular | - | NDUFS5 | -
prot_O43924_exchange | => prot_O43924 | extracellular | - | PDE6D | -
prot_O60218_exchange | => prot_O60218 | extracellular | - | AKR1B10 | -
prot_O60229_exchange | => prot_O60229 | extracellular | - | KALRN | -
prot_O60231_exchange | => prot_O60231 | extracellular | - | DHX16 | -
prot_O60243_exchange | => prot_O60243 | extracellular | - | HS6ST1 | -
prot_O60285_exchange | => prot_O60285 | extracellular | - | NUAK1 | -
prot_O60307_exchange | => prot_O60307 | extracellular | - | MAST3 | -
prot_O60331_exchange | => prot_O60331 | extracellular | - | PIP5K1C | -
prot_O60346_exchange | => prot_O60346 | extracellular | - | PHLPP1 | -
prot_O60423_exchange | => prot_O60423 | extracellular | - | ATP8B3 | -
prot_O60427_exchange | => prot_O60427 | extracellular | - | FADS1 | -
prot_O60476_exchange | => prot_O60476 | extracellular | - | MAN1A2 | -
prot_O60488_exchange | => prot_O60488 | extracellular | - | ACSL4 | -
prot_O60503_exchange | => prot_O60503 | extracellular | - | ADCY9 | -
prot_O60512_exchange | => prot_O60512 | extracellular | - | B4GALT3 | -
prot_O60513_exchange | => prot_O60513 | extracellular | - | B4GALT4 | -
prot_O60547_exchange | => prot_O60547 | extracellular | - | GMDS | -
prot_O60566_exchange | => prot_O60566 | extracellular | - | BUB1B | -
prot_O60568_exchange | => prot_O60568 | extracellular | - | PLOD3 | -
prot_O60658_exchange | => prot_O60658 | extracellular | - | PDE8A | -
prot_O60671_exchange | => prot_O60671 | extracellular | - | RAD1 | -
prot_O60673_exchange | => prot_O60673 | extracellular | - | REV3L | -
prot_O60674_exchange | => prot_O60674 | extracellular | - | JAK2 | -
prot_O60701_exchange | => prot_O60701 | extracellular | - | UGDH | -
prot_O60725_exchange | => prot_O60725 | extracellular | - | ICMT | -
prot_O60729_exchange | => prot_O60729 | extracellular | - | CDC14B | -
prot_O60733_exchange | => prot_O60733 | extracellular | - | PLA2G6 | -
prot_O60762_exchange | => prot_O60762 | extracellular | - | DPM1 | -
prot_O60825_exchange | => prot_O60825 | extracellular | - | PFKFB2 | -
prot_O60906_exchange | => prot_O60906 | extracellular | - | SMPD2 | -
prot_O60909_exchange | => prot_O60909 | extracellular | - | B4GALT2 | -
prot_O60911_exchange | => prot_O60911 | extracellular | - | CTSV | -
prot_O75063_exchange | => prot_O75063 | extracellular | - | FAM20B | -
prot_O75110_exchange | => prot_O75110 | extracellular | - | ATP9A | -
prot_O75116_exchange | => prot_O75116 | extracellular | - | ROCK2 | -
prot_O75147_exchange | => prot_O75147 | extracellular | - | OBSL1 | -
prot_O75191_exchange | => prot_O75191 | extracellular | - | XYLB | -
prot_O75192_exchange | => prot_O75192 | extracellular | - | PEX11A | -
prot_O75223_exchange | => prot_O75223 | extracellular | - | GGCT | -
prot_O75251_exchange | => prot_O75251 | extracellular | - | NDUFS7 | -
prot_O75306_exchange | => prot_O75306 | extracellular | - | NDUFS2 | -
prot_O75319_exchange | => prot_O75319 | extracellular | - | DUSP11 | -
prot_O75348_exchange | => prot_O75348 | extracellular | - | ATP6V1G1 | -
prot_O75354_exchange | => prot_O75354 | extracellular | - | ENTPD6 | -
prot_O75356_exchange | => prot_O75356 | extracellular | - | ENTPD5 | -
prot_O75365_exchange | => prot_O75365 | extracellular | - | PTP4A3 | -
prot_O75380_exchange | => prot_O75380 | extracellular | - | NDUFS6 | -
prot_O75385_exchange | => prot_O75385 | extracellular | - | ULK1 | -
prot_O75390_exchange | => prot_O75390 | extracellular | - | CS | -
prot_O75414_exchange | => prot_O75414 | extracellular | - | NME6 | -
prot_O75417_exchange | => prot_O75417 | extracellular | - | POLQ | -
prot_O75438_exchange | => prot_O75438 | extracellular | - | NDUFB1 | -
prot_O75449_exchange | => prot_O75449 | extracellular | - | KATNA1 | -
prot_O75460_exchange | => prot_O75460 | extracellular | - | ERN1 | -
prot_O75489_exchange | => prot_O75489 | extracellular | - | NDUFS3 | -
prot_O75509_exchange | => prot_O75509 | extracellular | - | TNFRSF21 | -
prot_O75521_exchange | => prot_O75521 | extracellular | - | ECI2 | -
prot_O75575_exchange | => prot_O75575 | extracellular | - | CRCP | -
prot_O75600_exchange | => prot_O75600 | extracellular | - | GCAT | -
prot_O75608_exchange | => prot_O75608 | extracellular | - | LYPLA1 | -
prot_O75643_exchange | => prot_O75643 | extracellular | - | SNRNP200 | -
prot_O75676_exchange | => prot_O75676 | extracellular | - | RPS6KA4 | -
prot_O75688_exchange | => prot_O75688 | extracellular | - | PPM1B | -
prot_O75694_exchange | => prot_O75694 | extracellular | - | NUP155 | -
prot_O75716_exchange | => prot_O75716 | extracellular | - | STK16 | -
prot_O75752_exchange | => prot_O75752 | extracellular | - | B3GALNT1 | -
prot_O75845_exchange | => prot_O75845 | extracellular | - | SC5D | -
prot_O75874_exchange | => prot_O75874 | extracellular | - | IDH1 | -
prot_O75891_exchange | => prot_O75891 | extracellular | - | ALDH1L1 | -
prot_O75907_exchange | => prot_O75907 | extracellular | - | DGAT1 | -
prot_O75908_exchange | => prot_O75908 | extracellular | - | SOAT2 | -
prot_O75911_exchange | => prot_O75911 | extracellular | - | DHRS3 | -
prot_O75936_exchange | => prot_O75936 | extracellular | - | BBOX1 | -
prot_O75947_exchange | => prot_O75947 | extracellular | - | ATP5PD | -
prot_O75962_exchange | => prot_O75962 | extracellular | - | TRIO | -
prot_O75964_exchange | => prot_O75964 | extracellular | - | ATP5MG | -
prot_O76039_exchange | => prot_O76039 | extracellular | - | CDKL5 | -
prot_O76062_exchange | => prot_O76062 | extracellular | - | TM7SF2 | -
prot_O76074_exchange | => prot_O76074 | extracellular | - | PDE5A | -
prot_O76083_exchange | => prot_O76083 | extracellular | - | PDE9A | -
prot_O94761_exchange | => prot_O94761 | extracellular | - | RECQL4 | -
prot_O94762_exchange | => prot_O94762 | extracellular | - | RECQL5 | -
prot_O94766_exchange | => prot_O94766 | extracellular | - | B3GAT3 | -
prot_O94768_exchange | => prot_O94768 | extracellular | - | STK17B | -
prot_O94777_exchange | => prot_O94777 | extracellular | - | DPM2 | -
prot_O94788_exchange | => prot_O94788 | extracellular | - | ALDH1A2 | -
prot_O94804_exchange | => prot_O94804 | extracellular | - | STK10 | -
prot_O94806_exchange | => prot_O94806 | extracellular | - | PRKD3 | -
prot_O94923_exchange | => prot_O94923 | extracellular | - | GLCE | -
prot_O94925_exchange | => prot_O94925 | extracellular | - | GLS | -
prot_O95059_exchange | => prot_O95059 | extracellular | - | RPP14 | -
prot_O95139_exchange | => prot_O95139 | extracellular | - | NDUFB6 | -
prot_O95167_exchange | => prot_O95167 | extracellular | - | NDUFA3 | -
prot_O95168_exchange | => prot_O95168 | extracellular | - | NDUFB4 | -
prot_O95169_exchange | => prot_O95169 | extracellular | - | NDUFB8 | -
prot_O95178_exchange | => prot_O95178 | extracellular | - | NDUFB2 | -
prot_O95278_exchange | => prot_O95278 | extracellular | - | EPM2A | -
prot_O95292_exchange | => prot_O95292 | extracellular | - | VAPB | -
prot_O95298_exchange | => prot_O95298 | extracellular | - | NDUFC2 | -
prot_O95299_exchange | => prot_O95299 | extracellular | - | NDUFA10 | -
prot_O95336_exchange | => prot_O95336 | extracellular | - | PGLS | -
prot_O95363_exchange | => prot_O95363 | extracellular | - | FARS2 | -
prot_O95372_exchange | => prot_O95372 | extracellular | - | LYPLA2 | -
prot_O95382_exchange | => prot_O95382 | extracellular | - | MAP3K6 | -
prot_O95394_exchange | => prot_O95394 | extracellular | - | PGM3 | -
prot_O95395_exchange | => prot_O95395 | extracellular | - | GCNT3 | -
prot_O95427_exchange | => prot_O95427 | extracellular | - | PIGN | -
prot_O95455_exchange | => prot_O95455 | extracellular | - | TGDS | -
prot_O95470_exchange | => prot_O95470 | extracellular | - | SGPL1 | -
prot_O95477_exchange | => prot_O95477 | extracellular | - | ABCA1 | -
prot_O95479_exchange | => prot_O95479 | extracellular | - | H6PD | -
prot_O95497_exchange | => prot_O95497 | extracellular | - | VNN1 | -
prot_O95544_exchange | => prot_O95544 | extracellular | - | NADK | -
prot_O95573_exchange | => prot_O95573 | extracellular | - | ACSL3 | -
prot_O95602_exchange | => prot_O95602 | extracellular | - | POLR1A | -
prot_O95674_exchange | => prot_O95674 | extracellular | - | CDS2 | -
prot_O95747_exchange | => prot_O95747 | extracellular | - | OXSR1 | -
prot_O95749_exchange | => prot_O95749 | extracellular | - | GGPS1 | -
prot_O95819_exchange | => prot_O95819 | extracellular | - | MAP4K4 | -
prot_O95822_exchange | => prot_O95822 | extracellular | - | MLYCD | -
prot_O95835_exchange | => prot_O95835 | extracellular | - | LATS1 | -
prot_O95848_exchange | => prot_O95848 | extracellular | - | NUDT14 | -
prot_O95861_exchange | => prot_O95861 | extracellular | - | BPNT1 | -
prot_O95864_exchange | => prot_O95864 | extracellular | - | FADS2 | -
prot_O95954_exchange | => prot_O95954 | extracellular | - | FTCD | -
prot_O95992_exchange | => prot_O95992 | extracellular | - | CH25H | -
prot_O95998_exchange | => prot_O95998 | extracellular | - | IL18BP | -
prot_O96000_exchange | => prot_O96000 | extracellular | - | NDUFB10 | -
prot_O96007_exchange | => prot_O96007 | extracellular | - | MOCS2 | -
prot_O96013_exchange | => prot_O96013 | extracellular | - | PAK4 | -
prot_O96017_exchange | => prot_O96017 | extracellular | - | CHEK2 | -
prot_O96024_exchange | => prot_O96024 | extracellular | - | B3GALT4 | -
prot_O96028_exchange | => prot_O96028 | extracellular | - | NSD2 | -
prot_P00156_exchange | => prot_P00156 | extracellular | - | MT-CYB | -
prot_P00338_exchange | => prot_P00338 | extracellular | - | LDHA | -
prot_P00352_exchange | => prot_P00352 | extracellular | - | ALDH1A1 | -
prot_P00367_exchange | => prot_P00367 | extracellular | - | GLUD1 | -
prot_P00374_exchange | => prot_P00374 | extracellular | - | DHFR | -
prot_P00390_exchange | => prot_P00390 | extracellular | - | GSR | -
prot_P00395_exchange | => prot_P00395 | extracellular | - | MT-CO1 | -
prot_P00403_exchange | => prot_P00403 | extracellular | - | MT-CO2 | -
prot_P00414_exchange | => prot_P00414 | extracellular | - | MT-CO3 | -
prot_P00439_exchange | => prot_P00439 | extracellular | - | PAH | -
prot_P00441_exchange | => prot_P00441 | extracellular | - | SOD1 | -
prot_P00450_exchange | => prot_P00450 | extracellular | - | CP | -
prot_P00491_exchange | => prot_P00491 | extracellular | - | PNP | -
prot_P00492_exchange | => prot_P00492 | extracellular | - | HPRT1 | -
prot_P00505_exchange | => prot_P00505 | extracellular | - | GOT2 | -
prot_P00519_exchange | => prot_P00519 | extracellular | - | ABL1 | -
prot_P00533_exchange | => prot_P00533 | extracellular | - | EGFR | -
prot_P00558_exchange | => prot_P00558 | extracellular | - | PGK1 | -
prot_P00568_exchange | => prot_P00568 | extracellular | - | AK1 | -
prot_P00813_exchange | => prot_P00813 | extracellular | - | ADA | -
prot_P00846_exchange | => prot_P00846 | extracellular | - | MT-ATP6 | -
prot_P00966_exchange | => prot_P00966 | extracellular | - | ASS1 | -
prot_P02647_exchange | => prot_P02647 | extracellular | - | APOA1 | -
prot_P02652_exchange | => prot_P02652 | extracellular | - | APOA2 | -
prot_P02753_exchange | => prot_P02753 | extracellular | - | RBP4 | -
prot_P02794_exchange | => prot_P02794 | extracellular | - | FTH1 | -
prot_P03886_exchange | => prot_P03886 | extracellular | - | MT-ND1 | -
prot_P03891_exchange | => prot_P03891 | extracellular | - | MT-ND2 | -
prot_P03897_exchange | => prot_P03897 | extracellular | - | MT-ND3 | -
prot_P03901_exchange | => prot_P03901 | extracellular | - | MT-ND4L | -
prot_P03905_exchange | => prot_P03905 | extracellular | - | MT-ND4 | -
prot_P03915_exchange | => prot_P03915 | extracellular | - | MT-ND5 | -
prot_P03923_exchange | => prot_P03923 | extracellular | - | MT-ND6 | -
prot_P04035_exchange | => prot_P04035 | extracellular | - | HMGCR | -
prot_P04040_exchange | => prot_P04040 | extracellular | - | CAT | -
prot_P04049_exchange | => prot_P04049 | extracellular | - | RAF1 | -
prot_P04054_exchange | => prot_P04054 | extracellular | - | PLA2G1B | -
prot_P04062_exchange | => prot_P04062 | extracellular | - | GBA1 | -
prot_P04066_exchange | => prot_P04066 | extracellular | - | FUCA1 | -
prot_P04075_exchange | => prot_P04075 | extracellular | - | ALDOA | -
prot_P04179_exchange | => prot_P04179 | extracellular | - | SOD2 | -
prot_P04180_exchange | => prot_P04180 | extracellular | - | LCAT | -
prot_P04181_exchange | => prot_P04181 | extracellular | - | OAT | -
prot_P04183_exchange | => prot_P04183 | extracellular | - | TK1 | -
prot_P04406_exchange | => prot_P04406 | extracellular | - | GAPDH | -
prot_P04424_exchange | => prot_P04424 | extracellular | - | ASL | -
prot_P04626_exchange | => prot_P04626 | extracellular | - | ERBB2 | -
prot_P04745_exchange | => prot_P04745 | extracellular | - | AMY1B | -
prot_P04746_exchange | => prot_P04746 | extracellular | - | AMY2A | -
prot_P04798_exchange | => prot_P04798 | extracellular | - | CYP1A1 | -
prot_P04818_exchange | => prot_P04818 | extracellular | - | TYMS | -
prot_P04843_exchange | => prot_P04843 | extracellular | - | RPN1 | -
prot_P04844_exchange | => prot_P04844 | extracellular | - | RPN2 | -
prot_P05023_exchange | => prot_P05023 | extracellular | - | ATP1A1 | -
prot_P05026_exchange | => prot_P05026 | extracellular | - | ATP1B1 | -
prot_P05091_exchange | => prot_P05091 | extracellular | - | ALDH2 | -
prot_P05093_exchange | => prot_P05093 | extracellular | - | CYP17A1 | -
prot_P05108_exchange | => prot_P05108 | extracellular | - | CYP11A1 | -
prot_P05165_exchange | => prot_P05165 | extracellular | - | PCCA | -
prot_P05166_exchange | => prot_P05166 | extracellular | - | PCCB | -
prot_P05177_exchange | => prot_P05177 | extracellular | - | CYP1A2 | -
prot_P05181_exchange | => prot_P05181 | extracellular | - | CYP2E1 | -
prot_P05186_exchange | => prot_P05186 | extracellular | - | ALPL | -
prot_P05413_exchange | => prot_P05413 | extracellular | - | FABP3 | -
prot_P05423_exchange | => prot_P05423 | extracellular | - | POLR3D | -
prot_P05496_exchange | => prot_P05496 | extracellular | - | ATP5MC1 | -
prot_P06132_exchange | => prot_P06132 | extracellular | - | UROD | -
prot_P06133_exchange | => prot_P06133 | extracellular | - | UGT2B4 | -
prot_P06213_exchange | => prot_P06213 | extracellular | - | INSR | -
prot_P06241_exchange | => prot_P06241 | extracellular | - | FYN | -
prot_P06280_exchange | => prot_P06280 | extracellular | - | GLA | -
prot_P06493_exchange | => prot_P06493 | extracellular | - | CDK1 | -
prot_P06576_exchange | => prot_P06576 | extracellular | - | ATP5F1B | -
prot_P06732_exchange | => prot_P06732 | extracellular | - | CKM | -
prot_P06733_exchange | => prot_P06733 | extracellular | - | ENO1 | -
prot_P06737_exchange | => prot_P06737 | extracellular | - | PYGL | -
prot_P06744_exchange | => prot_P06744 | extracellular | - | GPI | -
prot_P06746_exchange | => prot_P06746 | extracellular | - | POLB | -
prot_P06858_exchange | => prot_P06858 | extracellular | - | LPL | -
prot_P06865_exchange | => prot_P06865 | extracellular | - | HEXA | -
prot_P07099_exchange | => prot_P07099 | extracellular | - | EPHX1 | -
prot_P07148_exchange | => prot_P07148 | extracellular | - | FABP1 | -
prot_P07195_exchange | => prot_P07195 | extracellular | - | LDHB | -
prot_P07203_exchange | => prot_P07203 | extracellular | - | GPX1 | -
prot_P07311_exchange | => prot_P07311 | extracellular | - | ACYP1 | -
prot_P07332_exchange | => prot_P07332 | extracellular | - | FES | -
prot_P07339_exchange | => prot_P07339 | extracellular | - | CTSD | -
prot_P07686_exchange | => prot_P07686 | extracellular | - | HEXB | -
prot_P07711_exchange | => prot_P07711 | extracellular | - | CTSL | -
prot_P07738_exchange | => prot_P07738 | extracellular | - | BPGM | -
prot_P07741_exchange | => prot_P07741 | extracellular | - | APRT | -
prot_P07814_exchange | => prot_P07814 | extracellular | - | EPRS1 | -
prot_P07858_exchange | => prot_P07858 | extracellular | - | CTSB | -
prot_P07902_exchange | => prot_P07902 | extracellular | - | GALT | -
prot_P07919_exchange | => prot_P07919 | extracellular | - | UQCRH | -
prot_P07947_exchange | => prot_P07947 | extracellular | - | YES1 | -
prot_P07948_exchange | => prot_P07948 | extracellular | - | LYN | -
prot_P07954_exchange | => prot_P07954 | extracellular | - | FH | -
prot_P08069_exchange | => prot_P08069 | extracellular | - | IGF1R | -
prot_P08236_exchange | => prot_P08236 | extracellular | - | GUSB | -
prot_P08237_exchange | => prot_P08237 | extracellular | - | PFKM | -
prot_P08243_exchange | => prot_P08243 | extracellular | - | ASNS | -
prot_P08263_exchange | => prot_P08263 | extracellular | - | GSTA1 | -
prot_P08319_exchange | => prot_P08319 | extracellular | - | ADH4 | -
prot_P08397_exchange | => prot_P08397 | extracellular | - | HMBS | -
prot_P08559_exchange | => prot_P08559 | extracellular | - | PDHA1 | -
prot_P08574_exchange | => prot_P08574 | extracellular | - | CYC1 | -
prot_P08581_exchange | => prot_P08581 | extracellular | - | MET | -
prot_P08684_exchange | => prot_P08684 | extracellular | - | CYP3A4 | -
prot_P08686_exchange | => prot_P08686 | extracellular | - | CYP21A2 | -
prot_P08842_exchange | => prot_P08842 | extracellular | - | STS | -
prot_P09104_exchange | => prot_P09104 | extracellular | - | ENO2 | -
prot_P09110_exchange | => prot_P09110 | extracellular | - | ACAA1 | -
prot_P09210_exchange | => prot_P09210 | extracellular | - | GSTA2 | -
prot_P09417_exchange | => prot_P09417 | extracellular | - | QDPR | -
prot_P09455_exchange | => prot_P09455 | extracellular | - | RBP1 | -
prot_P09488_exchange | => prot_P09488 | extracellular | - | GSTM1 | -
prot_P09619_exchange | => prot_P09619 | extracellular | - | PDGFRB | -
prot_P09622_exchange | => prot_P09622 | extracellular | - | DLD | -
prot_P09668_exchange | => prot_P09668 | extracellular | - | CTSH | -
prot_P09669_exchange | => prot_P09669 | extracellular | - | COX6C | -
prot_P09884_exchange | => prot_P09884 | extracellular | - | POLA1 | -
prot_P09917_exchange | => prot_P09917 | extracellular | - | ALOX5 | -
prot_P09960_exchange | => prot_P09960 | extracellular | - | LTA4H | -
prot_P09972_exchange | => prot_P09972 | extracellular | - | ALDOC | -
prot_P0DMM9_exchange | => prot_P0DMM9 | extracellular | - | SULT1A3 | -
prot_P0DMN0_exchange | => prot_P0DMN0 | extracellular | - | SULT1A4 | -
prot_P0DP23_exchange | => prot_P0DP23 | extracellular | - | CALM1 | -
prot_P10176_exchange | => prot_P10176 | extracellular | - | COX8A | -
prot_P10253_exchange | => prot_P10253 | extracellular | - | GAA | -
prot_P10398_exchange | => prot_P10398 | extracellular | - | ARAF | -
prot_P10515_exchange | => prot_P10515 | extracellular | - | DLAT | -
prot_P10586_exchange | => prot_P10586 | extracellular | - | PTPRF | -
prot_P10599_exchange | => prot_P10599 | extracellular | - | TXN | -
prot_P10606_exchange | => prot_P10606 | extracellular | - | COX5B | -
prot_P10619_exchange | => prot_P10619 | extracellular | - | CTSA | -
prot_P10620_exchange | => prot_P10620 | extracellular | - | MGST1 | -
prot_P10635_exchange | => prot_P10635 | extracellular | - | CYP2D6 | -
prot_P10644_exchange | => prot_P10644 | extracellular | - | PRKAR1A | -
prot_P10746_exchange | => prot_P10746 | extracellular | - | UROS | -
prot_P10768_exchange | => prot_P10768 | extracellular | - | ESD | -
prot_P11117_exchange | => prot_P11117 | extracellular | - | ACP2 | -
prot_P11150_exchange | => prot_P11150 | extracellular | - | LIPC | -
prot_P11172_exchange | => prot_P11172 | extracellular | - | UMPS | -
prot_P11177_exchange | => prot_P11177 | extracellular | - | PDHB | -
prot_P11182_exchange | => prot_P11182 | extracellular | - | DBT | -
prot_P11216_exchange | => prot_P11216 | extracellular | - | PYGB | -
prot_P11274_exchange | => prot_P11274 | extracellular | - | BCR | -
prot_P11309_exchange | => prot_P11309 | extracellular | - | PIM1 | -
prot_P11310_exchange | => prot_P11310 | extracellular | - | ACADM | -
prot_P11362_exchange | => prot_P11362 | extracellular | - | FGFR1 | -
prot_P11413_exchange | => prot_P11413 | extracellular | - | G6PD | -
prot_P11498_exchange | => prot_P11498 | extracellular | - | PC | -
prot_P11511_exchange | => prot_P11511 | extracellular | - | CYP19A1 | -
prot_P11586_exchange | => prot_P11586 | extracellular | - | MTHFD1 | -
prot_P11766_exchange | => prot_P11766 | extracellular | - | ADH5 | -
prot_P11801_exchange | => prot_P11801 | extracellular | - | PSKH1 | -
prot_P11802_exchange | => prot_P11802 | extracellular | - | CDK4 | -
prot_P11908_exchange | => prot_P11908 | extracellular | - | PRPS2 | -
prot_P11926_exchange | => prot_P11926 | extracellular | - | ODC1 | -
prot_P12074_exchange | => prot_P12074 | extracellular | - | COX6A1 | -
prot_P12081_exchange | => prot_P12081 | extracellular | - | HARS1 | -
prot_P12268_exchange | => prot_P12268 | extracellular | - | IMPDH2 | -
prot_P12277_exchange | => prot_P12277 | extracellular | - | CKB | -
prot_P12532_exchange | => prot_P12532 | extracellular | - | CKMT1B | -
prot_P12694_exchange | => prot_P12694 | extracellular | - | BCKDHA | -
prot_P12931_exchange | => prot_P12931 | extracellular | - | SRC | -
prot_P13073_exchange | => prot_P13073 | extracellular | - | COX4I1 | -
prot_P13196_exchange | => prot_P13196 | extracellular | - | ALAS1 | -
prot_P13497_exchange | => prot_P13497 | extracellular | - | BMP1 | -
prot_P13637_exchange | => prot_P13637 | extracellular | - | ATP1A3 | -
prot_P13639_exchange | => prot_P13639 | extracellular | - | EEF2 | -
prot_P13674_exchange | => prot_P13674 | extracellular | - | P4HA1 | -
prot_P13686_exchange | => prot_P13686 | extracellular | - | ACP5 | -
prot_P13716_exchange | => prot_P13716 | extracellular | - | ALAD | -
prot_P13804_exchange | => prot_P13804 | extracellular | - | ETFA | -
prot_P13807_exchange | => prot_P13807 | extracellular | - | GYS1 | -
prot_P13861_exchange | => prot_P13861 | extracellular | - | PRKAR2A | -
prot_P13929_exchange | => prot_P13929 | extracellular | - | ENO3 | -
prot_P13984_exchange | => prot_P13984 | extracellular | - | GTF2F2 | -
prot_P13995_exchange | => prot_P13995 | extracellular | - | MTHFD2 | -
prot_P14060_exchange | => prot_P14060 | extracellular | - | HSD3B1 | -
prot_P14091_exchange | => prot_P14091 | extracellular | - | CTSE | -
prot_P14314_exchange | => prot_P14314 | extracellular | - | PRKCSH | -
prot_P14324_exchange | => prot_P14324 | extracellular | - | FDPS | -
prot_P14550_exchange | => prot_P14550 | extracellular | - | AKR1A1 | -
prot_P14555_exchange | => prot_P14555 | extracellular | - | PLA2G2A | -
prot_P14618_exchange | => prot_P14618 | extracellular | - | PKM | -
prot_P14621_exchange | => prot_P14621 | extracellular | - | ACYP2 | -
prot_P14854_exchange | => prot_P14854 | extracellular | - | COX6B1 | -
prot_P14868_exchange | => prot_P14868 | extracellular | - | DARS1 | -
prot_P14902_exchange | => prot_P14902 | extracellular | - | IDO1 | -
prot_P14927_exchange | => prot_P14927 | extracellular | - | UQCRB | -
prot_P15056_exchange | => prot_P15056 | extracellular | - | BRAF | -
prot_P15090_exchange | => prot_P15090 | extracellular | - | FABP4 | -
prot_P15104_exchange | => prot_P15104 | extracellular | - | GLUL | -
prot_P15121_exchange | => prot_P15121 | extracellular | - | AKR1B1 | -
prot_P15144_exchange | => prot_P15144 | extracellular | - | ANPEP | -
prot_P15289_exchange | => prot_P15289 | extracellular | - | ARSA | -
prot_P15291_exchange | => prot_P15291 | extracellular | - | B4GALT1 | -
prot_P15531_exchange | => prot_P15531 | extracellular | - | NME1 | -
prot_P15559_exchange | => prot_P15559 | extracellular | - | NQO1 | -
prot_P15586_exchange | => prot_P15586 | extracellular | - | GNS | -
prot_P15735_exchange | => prot_P15735 | extracellular | - | PHKG2 | -
prot_P15848_exchange | => prot_P15848 | extracellular | - | ARSB | -
prot_P15907_exchange | => prot_P15907 | extracellular | - | ST6GAL1 | -
prot_P15954_exchange | => prot_P15954 | extracellular | - | COX7C | -
prot_P16050_exchange | => prot_P16050 | extracellular | - | ALOX15 | -
prot_P16118_exchange | => prot_P16118 | extracellular | - | PFKFB1 | -
prot_P16152_exchange | => prot_P16152 | extracellular | - | CBR1 | -
prot_P16219_exchange | => prot_P16219 | extracellular | - | ACADS | -
prot_P16278_exchange | => prot_P16278 | extracellular | - | GLB1 | -
prot_P16298_exchange | => prot_P16298 | extracellular | - | PPP3CB | -
prot_P16444_exchange | => prot_P16444 | extracellular | - | DPEP1 | -
prot_P16591_exchange | => prot_P16591 | extracellular | - | FER | -
prot_P16615_exchange | => prot_P16615 | extracellular | - | ATP2A2 | -
prot_P16662_exchange | => prot_P16662 | extracellular | - | UGT2B7 | -
prot_P16671_exchange | => prot_P16671 | extracellular | - | CD36 | -
prot_P16930_exchange | => prot_P16930 | extracellular | - | FAH | -
prot_P17050_exchange | => prot_P17050 | extracellular | - | NAGA | -
prot_P17174_exchange | => prot_P17174 | extracellular | - | GOT1 | -
prot_P17252_exchange | => prot_P17252 | extracellular | - | PRKCA | -
prot_P17405_exchange | => prot_P17405 | extracellular | - | SMPD1 | -
prot_P17516_exchange | => prot_P17516 | extracellular | - | AKR1C4 | -
prot_P17540_exchange | => prot_P17540 | extracellular | - | CKMT2 | -
prot_P17568_exchange | => prot_P17568 | extracellular | - | NDUFB7 | -
prot_P17612_exchange | => prot_P17612 | extracellular | - | PRKACA | -
prot_P17706_exchange | => prot_P17706 | extracellular | - | PTPN2 | -
prot_P17707_exchange | => prot_P17707 | extracellular | - | AMD1 | -
prot_P17735_exchange | => prot_P17735 | extracellular | - | TAT | -
prot_P17752_exchange | => prot_P17752 | extracellular | - | TPH1 | -
prot_P17812_exchange | => prot_P17812 | extracellular | - | CTPS1 | -
prot_P17844_exchange | => prot_P17844 | extracellular | - | DDX5 | -
prot_P17858_exchange | => prot_P17858 | extracellular | - | PFKL | -
prot_P18031_exchange | => prot_P18031 | extracellular | - | PTPN1 | -
prot_P18054_exchange | => prot_P18054 | extracellular | - | ALOX12 | -
prot_P18074_exchange | => prot_P18074 | extracellular | - | ERCC2 | -